A KEGG organism pathway
Organism: Sphingorhabdus lacus (Prokaryotes > Bacteria > Alphaproteobacteria > Sphingorhabdus)
Derived from the reference map by orthology, which does not show that the pathway is active here.
Only part of this genome's gene assignments is listed here.

[Genes]
* petA (EUU25_07270): ubiquinol-cytochrome c reductase iron-sulfur subunit [K00411; EC 7.1.1.8]
* EUU25_04065: type III PLP-dependent enzyme [K01581; EC 4.1.1.17]

Name of this pathway: Efferocytosis - Sphingorhabdus lacus
KEGG pathway slaa04148
Class: Cellular Processes > Transport and catabolism
